Pathway: Base excision repair - Robbsia andropogonis
KEGG pathway rand03410
Organism: Robbsia andropogonis (Prokaryotes > Bacteria > Betaproteobacteria > Robbsia)
The steps and any description are KEGG's general ones. This genome's genes are matched to them by orthology.
Only part of this genome's gene assignments is listed here.
Class: Genetic Information Processing > Replication and repair

[Genes]
- ligA (ACQUFY_07850): DNA ligase (NAD+) [K01972; EC 6.5.1.2]
- polA (ACQUFY_12200): DNA polymerase I [K02335; EC 2.7.7.7]
- mutY (ACQUFY_15545): A/G-specific adenine glycosylase [K03575; EC 3.2.2.31]
- recJ (ACQUFY_08740): single-stranded-DNA-specific exonuclease [K07462; EC 3.1.-.-]
- mutM (ACQUFY_15550): formamidopyrimidine-DNA glycosylase [K10563; EC 3.2.2.23, 4.2.99.18]
